Organism: Tabrizicola piscis. Proteins placed by automatic annotation (unreviewed entries).

Other members. Genes: EI545_13790 (A0A3S8UBT6)

Pathway: purine nucleoside salvage (purine metabolism) in Tabrizicola piscis.
